Pathway: Novobiocin biosynthesis - Nocardioides seonyuensis
KEGG pathway nsn00401
Organism: Nocardioides seonyuensis (Prokaryotes > Bacteria > Actinomycetota > Nocardioides)
Genes are placed on KEGG's reference pathway by orthology. The organism may not use every step.
Only part of this genome's gene assignments is listed here.
Class: Metabolism > Biosynthesis of other secondary metabolites

[Reactions]
- L-Tyrosine <=> 3-(4-Hydroxyphenyl)pyruvate. L-Tyrosine + 2-Oxoglutarate <=> 3-(4-Hydroxyphenyl)pyruvate + L-Glutamate (R00734, EC 2.6.1.9). Catalysed by histidinol-phosphate aminotransferase: EXE58_09320, EXE58_14795, EXE58_19170.
- Prephenate => 3-(4-Hydroxyphenyl)pyruvate. Prephenate + NAD+ <=> 3-(4-Hydroxyphenyl)pyruvate + CO2 + NADH + H+ (R01728, EC 1.3.1.12). Catalysed by prephenate dehydrogenase: EXE58_17335.
